Lipoprotein biosynthesis (N-acyl transfer) in Methyloprofundus sedimenti

Class: Protein modification. Proteins placed by automatic annotation (unreviewed entries).

Member: apolipoprotein N-acyltransferase (EC 2.3.1.269). Genes: lnt (AU255_00375, A0A1V8M4K0), lnt (AU255_04675, A0A1V8M6J7)
  N-terminal S-1,2-diacyl-sn-glyceryl-L-cysteinyl-[lipoprotein] + a glycerophospholipid = N-acyl-S-1,2-diacyl-sn-glyceryl-L-cysteinyl-[lipoprotein] + a 2-acyl-sn-glycero-3-phospholipid + H(+) [RHEA:48228]
